Phytohormone action > cytokinin
Panicum hallii, MapMan bin assignment (PLAZA 5.0)

Identifier: 11.4
Parent bin: Phytohormone action
Child terms with annotated genes: Phytohormone action > cytokinin > biosynthesis (16); Phytohormone action > cytokinin > perception and signal transduction (33); Phytohormone action > cytokinin > conjugation and degradation (15); Phytohormone action > cytokinin > transport (1)

Phytohormone action > cytokinin > biosynthesis (16):
Pahal.3G155700 Pahal.7G132100 Pahal.5G201000 Pahal.3G197300 Pahal.1G314400 Pahal.5G187000 Pahal.7G222500 Pahal.9G127300 Pahal.9G003800 Pahal.5G262700 Pahal.3G190000 Pahal.5G366900 Pahal.2G093000 Pahal.9G219500 Pahal.9G039500 Pahal.2G355000

Phytohormone action > cytokinin > perception and signal transduction (33):
- Pahal.1G062900
- Pahal.1G268300
- Pahal.1G316300
- Pahal.1G385800
- Pahal.1G432200
- Pahal.1G459500
- Pahal.2G094500
- Pahal.2G130900
- Pahal.3G022700
- Pahal.3G142900
- Pahal.3G209200
- Pahal.4G082500
- Pahal.4G163300
- Pahal.4G302400
- Pahal.4G302500
- Pahal.5G017400
- Pahal.5G037400
- Pahal.5G052700
- Pahal.5G162900
- Pahal.6G167100
- Pahal.6G177500
- Pahal.6G231700
- Pahal.6G232200
- Pahal.6G301500
- Pahal.7G161000
- Pahal.7G161400
- Pahal.7G226100
- Pahal.7G334500
- Pahal.8G026300
- Pahal.9G111900
- Pahal.9G204400
- Pahal.9G257700
- Pahal.9G548700

Phytohormone action > cytokinin > conjugation and degradation (15):
Pahal.5G138300 Pahal.7G248900 Pahal.5G503800 Pahal.7G249300 Pahal.2G477100 Pahal.3G303500 Pahal.5G024300 Pahal.6G229800 Pahal.1G089500 Pahal.9G216600 Pahal.4G104400 Pahal.7G249000 Pahal.5G510200 Pahal.7G225300 Pahal.7G249200

Phytohormone action > cytokinin > transport (1):
- Pahal.6G045200
